RNA processing > organelle machinery > pre-mRNA splicing > plastidial RNA splicing > group-II intron splicing > splicing factor (WSL4)
Setaria viridis, MapMan bin assignment (PLAZA 5.0)

Identifier: 16.11.4.1.1.11
Parent bin: RNA processing > organelle machinery > pre-mRNA splicing > plastidial RNA splicing > group-II intron splicing

Genes assigned to this bin (1):
- LOC117862994 (uncharacterized LOC117862994)
